DNA replication in Tenacibaculum pelagium

Class: Genetic information processing. Proteins placed by automatic annotation (unreviewed entries).

Member: ribonucleoside-diphosphate reductase (EC 1.17.4.1). Genes: H3Z83_09250 (A0A839AQS0)
  a 2'-deoxyribonucleoside 5'-diphosphate + [thioredoxin]-disulfide + H2O = a ribonucleoside 5'-diphosphate + [thioredoxin]-dithiol [RHEA:23252]
Other members. Genes: H3Z83_09255 (A0A839AR21)
